FAD biosynthesis in Halarchaeum nitratireducens

Class: Cofactor biosynthesis. Proteins placed by automatic annotation (unreviewed entries).

Sub-pathway: FAD from FMN
Step 1 of 1: FAD synthase (EC 2.7.7.2). Genes: ribL (GCM10009021_26210, A0A830GEF3)
  FMN + ATP + H(+) = FAD + diphosphate [RHEA:17237]
